Organism: Heliobacterium mobile. Proteins placed by automatic annotation (unreviewed entries).

Member: 3-oxoacyl-[acyl-carrier-protein] reductase (EC 1.1.1.100). Genes: fabG (GJ688_01560, A0A6I3SB71)
  a (3R)-hydroxyacyl-[ACP] + NADP(+) = a 3-oxoacyl-[ACP] + NADPH + H(+) [RHEA:17397]
Member: beta-ketoacyl-[acyl-carrier-protein] synthase I (EC 2.3.1.41); beta-ketoacyl-[acyl-carrier-protein] synthase II (EC 2.3.1.179). Genes: fabF (GJ688_01575, Q8GE34)
  a fatty acyl-[ACP] + malonyl-[ACP] + H(+) = a 3-oxoacyl-[ACP] + holo-[ACP] + CO2 [RHEA:22836]
  (9Z)-hexadecenoyl-[ACP] + malonyl-[ACP] + H(+) = 3-oxo-(11Z)-octadecenoyl-[ACP] + holo-[ACP] + CO2 [RHEA:55040]
Other members. Genes: acpP (GJ688_01565, A0A6I3SBF8), accB (GJ688_10140, A0A6I3SLH6)

Pathway: fatty acid biosynthesis (lipid metabolism) in Heliobacterium mobile.
